Guanine degradation in Sulfitobacter brevis

Class: Purine metabolism. Proteins placed by automatic annotation (unreviewed entries).

Sub-pathway: xanthine from guanine
Step 1 of 1: guanine deaminase (EC 3.5.4.3). Genes: SAMN04488523_11249 (A0A1I2EGY5)
  guanine + H2O + H(+) = xanthine + NH4(+) [RHEA:14665]
